1982626.4 (emmamglass/ProbioticsAndWomensHealth): Aminobenzoate degradation
Organism: Faecalibacillus intestinalis
5 reactions and 4 genes.
The model file names no subsystems; reactions are grouped by the subsystem or pathway that their identifiers have in BiGG, VMH, KEGG or MetaCyc, so a group may be only a fragment of its pathway.
Identifiers like lagg:B0E33_10030 are KEGG genes, often of other species, which seem to stand in for this genome's matching genes.

- Benzamide + H2O => Benzoate + NH3 in the cytosol. Acylamide aminohydrolase (EC 3.5.1.4), encoded by lagg:B0E33_10030.
- Benzoyl phosphate + H2O => Phosphate + H+ + Benzoate in the cytosol. Benzoyl phosphate phosphohydrolase (EC 3.6.1.7), encoded by apr:Apre_0986.
- 4-Hydroxybenzoate + H+ => Phenol + CO2 in the cytosol. 4-Hydroxybenzoate Carboxy-Lyase (Phenol-Forming) (EC 4.1.1.61), encoded by hbv:ABIV_1523.
- Anthranilyl-CoA + 2 NADPH + O2 + 2 H+ => 2-Amino-5-oxo-cyclohex-1-enecarboxy-CoA + H2O + 2 NADP in the cytosol. anthranilyl-CoA,NADH:oxygen oxidoreductase (de-aromatizing) (EC 1.14.13.40), encoded by pspw:BJG93_22160.
- 2 NADH + O2 + 2 H+ + Anthranilyl-CoA => 2-Amino-5-oxo-cyclohex-1-enecarboxy-CoA + H2O + 2 NAD in the cytosol. anthranilyl-CoA,NADH:oxygen oxidoreductase (de-aromatizing) (EC 1.14.13.40), encoded by pspw:BJG93_22160.

Genes: lagg:B0E33_10030, apr:Apre_0986, hbv:ABIV_1523, pspw:BJG93_22160